Protein biosynthesis > ribosome biogenesis > rRNA biosynthesis > post-transcriptional rRNA modification > pseudouridylation > H/ACA small nucleolar ribonucleoprotein (snoRNP) rRNA pseudouridylation complex > core component Nop10
Aegilops tauschii, MapMan bin assignment (PLAZA 5.0)

Identifier: 17.1.1.2.2.1.3
Parent bin: Protein biosynthesis > ribosome biogenesis > rRNA biosynthesis > post-transcriptional rRNA modification > pseudouridylation > H/ACA small nucleolar ribonucleoprotein (snoRNP) rRNA pseudouridylation complex

Genes assigned to this bin (1):
- AET6Gv20593400
